# RNA biosynthesis > transcriptional regulation > transcription factor (PLATZ)

Organism: Eucalyptus grandis
Source: MapMan bin assignment (PLAZA 5.0)

Genes assigned to this bin (14):
Eucgr.D01076 LOC104450363 LOC104434035 Eucgr.I01026 LOC104453640 LOC104443546 LOC104445824 LOC104443711 LOC104442025 LOC104440620 LOC104436163 LOC104444405 LOC104438813 LOC104449041

Identifier: 15.5.41
Parent bin: RNA biosynthesis > transcriptional regulation
